Organism: Anaerotruncus colihominis VE303-02, genome GCF_023008305.1 (Clostridia); 20 of 26 orthologous groups of one pathway present.

- AlaS, Alanyl-tRNA synthetase (COG0013; EC 6.1.1.7): K5I23_RS04535 (WP_246959709.1, 385 aa), K5I23_RS16615 (WP_087214684.1, 880 aa)
  tRNA(Ala) + L-alanine + ATP = L-alanyl-tRNA(Ala) + AMP + diphosphate
- AsnS, Aspartyl/asparaginyl-tRNA synthetase (COG0017; EC 6.1.1.22): K5I23_RS16600 (WP_024730527.1, 464 aa)
  tRNA(Asn) + L-asparagine + ATP = L-asparaginyl-tRNA(Asn) + AMP + diphosphate + H(+)
- ArgS, Arginyl-tRNA synthetase (COG0018; EC 6.1.1.19): K5I23_RS09050 (WP_006876597.1, 564 aa)
  tRNA(Arg) + L-arginine + ATP = L-arginyl-tRNA(Arg) + AMP + diphosphate
- AspS, Aspartyl-tRNA synthetase (COG0173; EC 6.1.1.12): K5I23_RS08610 (WP_006876703.1, 592 aa)
  tRNA(Asp) + L-aspartate + ATP = L-aspartyl-tRNA(Asp) + AMP + diphosphate
- CysS, Cysteinyl-tRNA synthetase (COG0215; EC 6.1.1.16): K5I23_RS03810 (WP_024730951.1, 462 aa)
  tRNA(Cys) + L-cysteine + ATP = L-cysteinyl-tRNA(Cys) + AMP + diphosphate
- GatA, Asp-tRNAAsn/Glu-tRNAGln amidotransferase A subunit or related amidase (COG0154; EC 6.3.5.7): K5I23_RS13795 (WP_195556726.1, 501 aa)
  L-glutamyl-tRNA(Gln) + L-glutamine + ATP + H2O = L-glutaminyl-tRNA(Gln) + L-glutamate + ADP + phosphate + H(+)
- GRS1, Glycyl-tRNA synthetase (COG0423; EC 6.1.1.14): K5I23_RS05970 (WP_024731252.1, 463 aa)
  tRNA(Gly) + glycine + ATP = glycyl-tRNA(Gly) + AMP + diphosphate
- HisS, Histidyl-tRNA synthetase (COG0124; EC 6.1.1.21): K5I23_RS08605 (WP_024729563.1, 437 aa)
  tRNA(His) + L-histidine + ATP = L-histidyl-tRNA(His) + AMP + diphosphate + H(+)
- IleS, Isoleucyl-tRNA synthetase (COG0060; EC 6.1.1.5): K5I23_RS16735 (WP_024730541.1, 934 aa)
  tRNA(Ile) + L-isoleucine + ATP = L-isoleucyl-tRNA(Ile) + AMP + diphosphate
- LeuS, Leucyl-tRNA synthetase (COG0495; EC 6.1.1.4): K5I23_RS00375 (WP_195556481.1, 801 aa)
  tRNA(Leu) + L-leucine + ATP = L-leucyl-tRNA(Leu) + AMP + diphosphate
- LysU, Lysyl-tRNA synthetase (class II) (COG1190; EC 6.1.1.6): K5I23_RS10550 (WP_024729782.1, 504 aa)
  tRNA(Lys) + L-lysine + ATP = L-lysyl-tRNA(Lys) + AMP + diphosphate
- MetG, Methionyl-tRNA synthetase (COG0143; EC 6.1.1.10): K5I23_RS10355 (WP_081726318.1, 690 aa)
  tRNA(Met) + L-methionine + ATP = L-methionyl-tRNA(Met) + AMP + diphosphate
- PheS, Phenylalanyl-tRNA synthetase alpha subunit (COG0016; EC 6.1.1.20): K5I23_RS12285 (WP_006876284.1, 339 aa)
  tRNA(Phe) + L-phenylalanine + ATP = L-phenylalanyl-tRNA(Phe) + AMP + diphosphate + H(+)
- PheT, Phenylalanyl-tRNA synthetase beta subunit (COG0072; EC 6.1.1.20): K5I23_RS12280 (WP_024730011.1, 793 aa)
  tRNA(Phe) + L-phenylalanine + ATP = L-phenylalanyl-tRNA(Phe) + AMP + diphosphate + H(+)
- ProS, Prolyl-tRNA synthetase (COG0442; EC 6.1.1.15): K5I23_RS07800 (WP_006873290.1, 478 aa)
  tRNA(Pro) + L-proline + ATP = L-prolyl-tRNA(Pro) + AMP + diphosphate
- SerS, Seryl-tRNA synthetase (COG0172; EC 6.1.1.11): K5I23_RS07040 (WP_024731377.1, 427 aa)
  (1) tRNA(Ser) + L-serine + ATP = L-seryl-tRNA(Ser) + AMP + diphosphate + H(+). (2) tRNA(Sec) + L-serine + ATP = L-seryl-tRNA(Sec) + AMP + diphosphate + H(+)
- TrpS, Tryptophanyl-tRNA synthetase (COG0180; EC 6.1.1.2): K5I23_RS10455 (WP_024729770.1, 348 aa)
  tRNA(Trp) + L-tryptophan + ATP = L-tryptophyl-tRNA(Trp) + AMP + diphosphate + H(+)
- TyrS, Tyrosyl-tRNA synthetase (COG0162; EC 6.1.1.1): K5I23_RS15215 (WP_006875370.1, 408 aa)
  tRNA(Tyr) + L-tyrosine + ATP = L-tyrosyl-tRNA(Tyr) + AMP + diphosphate + H(+)
- ThrS, Threonyl-tRNA synthetase (COG0441; EC 6.1.1.3): K5I23_RS01830 (WP_024730789.1, 634 aa)
  tRNA(Thr) + L-threonine + ATP = L-threonyl-tRNA(Thr) + AMP + diphosphate + H(+)
- ValS, Valyl-tRNA synthetase (COG0525; EC 6.1.1.9): K5I23_RS12675 (WP_195462666.1, 872 aa)
  tRNA(Val) + L-valine + ATP = L-valyl-tRNA(Val) + AMP + diphosphate
Not found in this genome: GatB (COG0064), GatC (COG0721), GlyS (COG0751), GlyQ (COG0752), LysS (COG1384), SepRS (COG2024)

Pathway or system: Aminoacyl-tRNA synthetases.
